vitamin E biosynthesis (tocotrienols) in Chordaria linearis
Subsystem of 16bestgem Chordaria linearis, a genome-scale metabolic model of Chordaria linearis. It holds 4 reactions and 4 genes.

1. S-adenosyl-L-methionine:gamma-tocotrienol 5-O-methyltransferase (RXN-14918)
   S-adenosyl-L-methionine + γ-tocotrienol => S-adenosyl-L-homocysteine + α-tocotrienol + H+  (cytosol)
   Genes: (C_linearis_contig63_13627_1) or (C_linearis_contig140_2966_1) or (C_linearis_contig63_13626_1)

2. S-adenosyl-L-methionine:delta-tocotrienol 5-O-methyltransferase (RXN-14919)
   S-adenosyl-L-methionine + δ-tocotrienol => S-adenosyl-L-homocysteine + β-tocotrienol + H+  (cytosol)
   Genes: (C_linearis_contig63_13627_1) or (C_linearis_contig140_2966_1) or (C_linearis_contig63_13626_1)

3. geranylgeranyl-diphosphate:homogentisate geranylgeranyltransferase (RXN-14929)
   geranylgeranyl diphosphate + homogentisate + H+ => diphosphate + 2-methyl-6-geranylgeranyl-1,4-benzoquinol + CO2  (cytosol)
   Genes: C_linearis_contig22_5559_1

4. S-adenosyl-L-methionine:6-geranylgeranyl-2-methylbenzene-1,4-diol C3-methyltransferase (RXN-14917)
   S-adenosyl-L-methionine + 2-methyl-6-geranylgeranyl-1,4-benzoquinol => S-adenosyl-L-homocysteine + 2,3-dimethyl-6-geranylgeranyl-1,4-benzoquinol + H+  (cytosol)
   Genes: (C_linearis_contig140_2966_1) or (C_linearis_contig63_13627_1) or (C_linearis_contig63_13626_1)